Organism: Rattus norvegicus (translated from human by orthology)

Regulation collected from pathway and interaction resources:
- Binding partners, no direction known: Actn2 [HINT, HPRD, SPIKE; PMID 10427098, 11842093, 10391924, 16713569]

Target: Ldb3
Identifier: A0A096MJ01